alpha-Linolenic acid metabolism - Shewanella loihica
KEGG pathway slo00592
Organism: Shewanella loihica (Prokaryotes > Bacteria > other Gammaproteobacteria > Shewanella)
Genes are placed on KEGG's reference pathway by orthology. The organism may not use every step.
Class: Metabolism > Lipid metabolism

[Reactions]
* 3-Oxo-OPC8-CoA => OPC6-CoA. OPC6-CoA + Acetyl-CoA <=> CoA + 3-Oxo-OPC8-CoA (R07891, EC 2.3.1.16). Catalysed by acetyl-CoA acyltransferase: Shew_0018, Shew_2426.
* 3-Oxo-OPC6-CoA => OPC4-CoA. OPC4-CoA + Acetyl-CoA <=> CoA + 3-Oxo-OPC6-CoA (R07895, EC 2.3.1.16). Catalysed by acetyl-CoA acyltransferase: Shew_0018, Shew_2426.
* 3-Oxo-OPC4-CoA => (+)-7-Isojasmonic acid CoA. (+)-7-Isojasmonic acid CoA + Acetyl-CoA <=> CoA + 3-Oxo-OPC4-CoA (R07899, EC 2.3.1.16). Catalysed by acetyl-CoA acyltransferase: Shew_0018, Shew_2426.
* Phosphatidylcholine => (9Z,12Z,15Z)-Octadecatrienoic acid. Phosphatidylcholine + H2O <=> 1-Acyl-sn-glycero-3-phosphocholine + (9Z,12Z,15Z)-Octadecatrienoic acid (R07859, EC 3.1.1.4). Catalysed by phospholipase A1/A2: Shew_0671.
* Phosphatidylcholine => (9Z,12Z,15Z)-Octadecatrienoic acid. Phosphatidylcholine + H2O <=> 2-Acyl-sn-glycero-3-phosphocholine + (9Z,12Z,15Z)-Octadecatrienoic acid (R07860, EC 3.1.1.32). Catalysed by phospholipase A1/A2: Shew_0671.
